Urea cycle in Natronorubrum texcoconense

Class: Nitrogen metabolism. Proteins placed by automatic annotation (unreviewed entries).

Sub-pathway: L-ornithine and urea from L-arginine
Step 1 of 1: arginase (EC 3.5.3.1). Genes: SAMN04515672_1320 (A0A1G8VFS3)
  L-arginine + H2O = urea + L-ornithine [RHEA:20569]
